One subsystem of AGORA2 Bacteroides stercoris ERR2230094, a genome-scale metabolic model of Bacteroides stercoris ERR2230094, version 2.01: 6 reactions and 11 genes.

1. Acetoacetyl Coenzyme A:Acetate Coa-Transferase, EC 6.2.1.16
   Acetoacetate + ATP + Coenzyme A -> Acetoacetyl-CoA + AMP + Diphosphate  (cytosol)
   Genes: unknown gene and (ERR2230094.contigs.RAST.CDS.2385 or ERR2230094.contigs.RAST.CDS.2474 or ERR2230094.contigs.RAST.CDS.2742 or ERR2230094.contigs.RAST.CDS.978 or ERR2230094.contigs.RAST.CDS.3305)

2. Methylmalonyl-CoA mutase, EC 5.4.99.2
   Succinyl-CoA <-> (R)-methylmalonyl-CoA(5-)  (cytosol)
   Genes: ERR2230094.contigs.RAST.CDS.2699 or ERR2230094.contigs.RAST.CDS.2700

3. methylmalonyl-CoA epimerase, EC 5.1.99.1
   (R)-methylmalonyl-CoA(5-) <-> (S)-methylmalonyl-CoA(5-)  (cytosol)
   Genes: ERR2230094.contigs.RAST.CDS.2149

4. 2-Oxobutanoate formate lyase, EC 2.3.1.54
   2-Oxobutanoate + Coenzyme A -> Formate + Propanoyl-CoA  (cytosol)
   Genes: ERR2230094.contigs.RAST.CDS.1488

5. Phosphate acetyltransferase, EC 2.3.1.8
   hydrogenphosphate + Propanoyl-CoA -> Coenzyme A + Propanoyl phosphate  (cytosol)
   Genes: ERR2230094.contigs.RAST.CDS.1860

6. Propionate kinase, EC 2.7.2.1
   ADP + Propanoyl phosphate <-> ATP + Propionate  (cytosol)
   Genes: ERR2230094.contigs.RAST.CDS.1859

Subsystem: Propanoate metabolism